Glycogen biosynthesis in Candidatus Frankia alpina

Class: Glycan biosynthesis. Proteins placed by automatic annotation (unreviewed entries).

Member: maltokinase (EC 2.7.1.175). Genes: E7Y31_02210 (A0A4S5ETX8)
  D-maltose + ATP = alpha-maltose 1-phosphate + ADP + H(+) [RHEA:31915]
Other members. Genes: glgB (E7Y31_02205, A0A4S5EU44)
